# Lipid metabolism > lipid degradation > triacylglycerol lipase activities

Organism: Amborella trichopoda
Source: MapMan bin assignment (PLAZA 5.0)

Lipid metabolism > lipid degradation > triacylglycerol lipase activities > monoacylglycerol lipase (6):
- ATR0693G058
- ATR0706G056
- ATR1125G115
- ATR0759G001
- ATR0165G005
- ATR1125G009

Lipid metabolism > lipid degradation > triacylglycerol lipase activities > diacyl-/triacylglycerol lipase activities (10):
ATR0217G012 ATR0712G134 ATR1128G014 ATR1128G049 ATR1128G095 ATR1128G056 ATR0205G013 ATR0006G068 ATR0006G022 ATR0684G093

Identifier: 5.7.1
Parent bin: Lipid metabolism > lipid degradation
Child terms with annotated genes: Lipid metabolism > lipid degradation > triacylglycerol lipase activities > monoacylglycerol lipase (6); Lipid metabolism > lipid degradation > triacylglycerol lipase activities > diacyl-/triacylglycerol lipase activities (10)
